Organism: Moelleriella libera RCEF 2490. Proteins placed by automatic annotation (unreviewed entries).

Sub-pathway: xanthine from guanine
Step 1 of 1: guanine deaminase (EC 3.5.4.3). Genes: AAL_02442 (A0A168EKD2)
  guanine + H2O + H(+) = xanthine + NH4(+) [RHEA:14665]

Pathway: guanine degradation (purine metabolism) in Moelleriella libera RCEF 2490.
